AMP biosynthesis via de novo pathway in Leptospira idonii

Class: Purine metabolism. Proteins placed by automatic annotation (unreviewed entries).

Sub-pathway: AMP from IMP
Step 1 of 2: adenylosuccinate synthase (EC 6.3.4.4). Genes: purA (EHS15_13315, A0A4R9LYF2)
  IMP + L-aspartate + GTP = N(6)-(1,2-dicarboxyethyl)-AMP + GDP + phosphate + 2 H(+) [RHEA:15753]
Step 2 of 2: adenylosuccinate lyase (EC 4.3.2.2). Genes: EHS15_03885 (A0A4R9M0Z5)
  N(6)-(1,2-dicarboxyethyl)-AMP = fumarate + AMP [RHEA:16853]
  (2S)-2-[5-amino-1-(5-phospho-beta-D-ribosyl)imidazole-4-carboxamido]succinate = 5-amino-1-(5-phospho-beta-D-ribosyl)imidazole-4-carboxamide + fumarate [RHEA:23920]
